A KEGG organism pathway
Organism: Acidaminococcus timonensis (Prokaryotes > Bacteria > other Bacillota > Acidaminococcus)
Projected from a reference pathway through KEGG orthologs, so not all of it need apply to this organism.
Only part of this genome's gene assignments is listed here.

Reactions
  L-Glutamine => Carbamoyl phosphate. 2 ATP + L-Glutamine + HCO3- + H2O <=> 2 ADP + Orthophosphate + L-Glutamate + Carbamoyl phosphate (R00575, EC 6.3.5.5). Catalysed by carbamoyl-phosphate synthase large subunit: carB (ACFWTX_09730); carbamoyl-phosphate synthase small subunit: carA (ACFWTX_09725).
  Orotate + 5-Phospho-alpha-D-ribose 1-diphosphate <=> Orotidine 5'-phosphate. Orotidine 5'-phosphate + Diphosphate <=> Orotate + 5-Phospho-alpha-D-ribose 1-diphosphate (R01870, EC 2.4.2.10). Catalysed by orotate phosphoribosyltransferase: pyrE (ACFWTX_09750).
  Orotidine 5'-phosphate => UMP. Orotidine 5'-phosphate <=> UMP + CO2 (R00965, EC 4.1.1.23). Catalysed by orotidine-5'-phosphate decarboxylase: pyrF (ACFWTX_09745).
  dUMP => dTMP. 5,10-Methylenetetrahydrofolate + dUMP + NADPH + H+ <=> Tetrahydrofolate + dTMP + NADP+ (R06613, EC 2.1.1.148). Catalysed by thymidylate synthase (FAD): thyX (ACFWTX_09125).
  dTMP => dTDP. ATP + dTMP <=> ADP + dTDP (R02094, EC 2.7.4.9). Catalysed by dTMP kinase: tmk (ACFWTX_02325).
  UTP => CTP. ATP + UTP + Ammonia <=> ADP + Orthophosphate + CTP (R00571, EC 6.3.4.2). Catalysed by CTP synthase: pyrG (ACFWTX_03755).
  UTP => CTP. ATP + UTP + L-Glutamine + H2O <=> ADP + Orthophosphate + CTP + L-Glutamate (R00573, EC 6.3.4.2). Catalysed by CTP synthase: pyrG.
  Uracil => UMP. UMP + Diphosphate <=> Uracil + 5-Phospho-alpha-D-ribose 1-diphosphate (R00966, EC 2.4.2.9). Catalysed by pyrimidine operon attenuation protein / uracil phosphoribosyltransferase: pyrR (ACFWTX_03145).
  Uridine <=> Uracil. Uridine + Orthophosphate <=> Uracil + alpha-D-Ribose 1-phosphate (R01876, EC 2.4.2.3). Catalysed by uridine phosphorylase: udp (ACFWTX_07700).
  dUMP => dUDP. ATP + dUMP <=> ADP + dUDP (R02098, EC 2.7.4.9). Catalysed by dTMP kinase: tmk.
  Deoxyuridine <=> Uracil. Deoxyuridine + Orthophosphate <=> Uracil + 2-Deoxy-D-ribose 1-phosphate (R02484, EC 2.4.2.3). Catalysed by uridine phosphorylase: udp.
  dTTP => dTMP. dTTP + H2O <=> dTMP + Diphosphate (R11323, EC 3.6.1.9). Catalysed by nucleoside triphosphate diphosphatase: mazG (ACFWTX_03735).
  UTP => UMP. UTP + H2O <=> UMP + Diphosphate (R00662, EC 3.6.1.9). Catalysed by nucleoside triphosphate diphosphatase: mazG.
  CTP => CMP. CTP + H2O <=> CMP + Diphosphate (R00515, EC 3.6.1.9). Catalysed by nucleoside triphosphate diphosphatase: mazG.

Name of this pathway: Pyrimidine metabolism - Acidaminococcus timonensis
KEGG pathway atio00240
Class: Metabolism > Nucleotide metabolism
